UMP biosynthesis via salvage pathway in Pedionomus torquatus

Class: Pyrimidine metabolism. Proteins placed by automatic annotation (unreviewed entries).

Sub-pathway: UMP from uridine
Step 1 of 1: uridine/cytidine kinase (EC 2.7.1.48). Genes: Uckl1 (PEDTOR_R07632, A0A7K6N6V4), Uck1 (PEDTOR_R06620, A0A7K6NLP8), Uck2 (PEDTOR_R04277, A0A7K6NPI2)
  cytidine + ATP = CMP + ADP + H(+) [RHEA:24674]
  uridine + ATP = UMP + ADP + H(+) [RHEA:16825]

Sub-pathway: uracil from uridine (phosphorylase route)
Step 1 of 1: uridine phosphorylase (EC 2.4.2.3); pyrimidine-nucleoside phosphorylase (EC 2.4.2.2). Genes: Upp2 (PEDTOR_R01806, A0A7K6N908), Upp1 (PEDTOR_R13043, A0A7K6NJG5)
  uridine + phosphate = alpha-D-ribose 1-phosphate + uracil [RHEA:24388]
